# Solute transport > carrier-mediated transport > ZIP family > metal cation transporter (ZIP13)

Organism: Arabidopsis thaliana
Source: MapMan bin assignment (PLAZA 5.0)

Genes assigned to this bin (1):
- AT3G08650 (ZIP metal ion transporter family)

Identifier: 24.2.11.2
Parent bin: Solute transport > carrier-mediated transport > ZIP family
